Dopaminergic synapse - Cebus imitator (Panamanian white-faced capuchin)
KEGG pathway cimi04728
Organism: Cebus imitator (Panamanian white-faced capuchin) (Eukaryotes > Animals > Mammals > Primates)
Derived from the reference map by orthology, which does not show that the pathway is active here.
Class: Organismal Systems > Nervous system

[Interactions and regulation (reference wiring, genes placed by orthology)]
Dopamine activates DRD2, DRD1, DRD5 and DRD4/108317405 [DRD3].
DRD2 indirectly inhibits TH.
DRD5 activates GNAQ and GNAS group (GNAS, GNAL, 108285920 [GNAS], 108298696 [GNAS]).
GNAS group activates ADCY5.
ADCY5 activates 3',5'-Cyclic AMP.
3',5'-Cyclic AMP activates PRKACA group (PRKACA, PRKACB, PRKACG, 108284294 [PKA], 108309036 [PKA]).
PRKACA group activates CREB1 group (CREB1, ATF2, ATF4, CREB3L2, CREB3L3, CREB3L4, CREB3L1, CREB3, CREB5, ATF6B, 108293817 [ATF4]), PPP1R1B, CACNA1C/CACNA1D, GRIN2A/GRIN2B and GRIA1 group (GRIA1, GRIA2, GRIA3, GRIA4) by phosphorylation.
PRKACA group indirectly activates MAPK11 group (MAPK11, MAPK12, MAPK13, MAPK14, MAPK8, MAPK9, MAPK10).
PRKACA group inhibits 108317712 [SCN1A] by phosphorylation.
MAPK11 group activates FOS.
PPP1R1B inhibits PPP1CA group (PPP1CA, PPP1CC, PPP1CB, 108297310 [PPP1C]).
PPP1CA group inhibits CACNA1C/CACNA1D, GRIN2A/GRIN2B and GRIA1 group by dephosphorylation.
GNAQ activates PLCB1 group (PLCB1, PLCB4, PLCB2, PLCB3).
PLCB1 group activates D-myo-Inositol 1,4,5-trisphosphate and Diacylglycerol.
D-myo-Inositol 1,4,5-trisphosphate activates ITPR1/ITPR2/ITPR3.
Diacylglycerol activates PRKCA/PRKCB/PRKCG.
PRKCA/PRKCB/PRKCG activates FOS.
DRD1 activates GNAQ and GNAS group.
DRD1 binds CALY.
DRD2 activates SLC6A3.
DRD2 activates GNAI3 group (GNAI3, GNAI1, GNAI2, GNAO1, GNB1, GNB2, GNB3, GNB4, GNB5, GNG2, GNG3, GNG4, GNG5, GNG7, GNG8, GNG11, GNG12, GNG13, GNGT1, GNGT2, 108283402 [GNG5], 108300171 [GNG5], 108306599 [GNG5], 119469394 [GNG5]) and the complex of ARRB2/ARRB1 + PPP2CA group (PPP2CA, PPP2CB, PPP2R1A, PPP2R1B, PPP2R2B, PPP2R2D, PPP2R2C, PPP2R2A, PPP2R3A, PPP2R3B, PPP2R3C, PPP2R5A, PPP2R5C, PPP2R5E, PPP2R5B, PPP2R5D, 108318295 [PPP2R3]).
GNAI3 group activates KCNJ3 group (KCNJ3, KCNJ6, KCNJ9, KCNJ5) and PLCB1 group.
GNAI3 group inhibits CACNA1A/CACNA1B, 108317712 [SCN1A] and ADCY5.
DRD4/108317405 [DRD3] activates GNAI3 group.
Calcium cation activates CALM3 group (CALM3, CALM2, CALML5, CALML3, CALML4, CALML6), PRKCA/PRKCB/PRKCG and CREB1 group.
CALM3 group activates PPP3CA/PPP3CB/PPP3CC and CAMK2D group (CAMK2D, CAMK2B, CAMK2A, 108313439 [CAMK2], 108318509 [CAMK2]).
PPP3CA/PPP3CB/PPP3CC inhibits PPP1R1B and CACNA1C/CACNA1D by dephosphorylation.
PPP2CA group inhibits AKT2/AKT1/AKT3 by dephosphorylation.
AKT2/AKT1/AKT3 inhibits GSK3A/GSK3B by phosphorylation.
GSK3A/GSK3B indirectly inhibits GRIN2A/GRIN2B and the complex of KIF5C/KIF5B/KIF5A + GRIA1 group.
GSK3A/GSK3B indirectly activates the complex of CLOCK + BMAL1.

[Genes]
MAOB (108285070): amine oxidase [flavin-containing] B isoform X1 [K00274; EC 1.4.3.4]
MAOA (108285071): amine oxidase [flavin-containing] A [K00274; EC 1.4.3.4]
TH (108288724): tyrosine 3-monooxygenase isoform X1 [K00501; EC 1.14.16.2]
COMT (108291625): catechol O-methyltransferase isoform X1 [K00545; EC 2.1.1.6]
108307518: transmembrane O-methyltransferase [K00545; EC 2.1.1.6]
DDC (108296297): aromatic-L-amino-acid decarboxylase [K01593; EC 4.1.1.28, 4.1.1.105]
CALM3 (108283821): calmodulin-3 [K02183]
CALM2 (108292098): calmodulin-2 isoform X1 [K02183]
CALML5 (108292329): calmodulin-like protein 5 [K02183]
CALML3 (108292331): calmodulin-like protein 3 [K02183]
CALML4 (108292617): LOW QUALITY PROTEIN: calmodulin-like protein 4 [K02183]
CALML6 (108314009): calmodulin-like protein 6 [K02183]
CLOCK (108312351): circadian locomoter output cycles protein kaput isoform X1 [K02223; EC 2.3.1.48]
BMAL1 (108302235): aryl hydrocarbon receptor nuclear translocator-like protein 1 [K02296]
PRKCA (108281637): protein kinase C alpha type [K02677; EC 2.7.11.13]
GSK3B (108292532): glycogen synthase kinase-3 beta isoform X1 [K03083; EC 2.7.11.26]
PPP2R1A (108286254): serine/threonine-protein phosphatase 2A 65 kDa regulatory subunit A alpha isoform [K03456]
PPP2R1B (108295463): serine/threonine-protein phosphatase 2A 65 kDa regulatory subunit A beta isoform isoform X1 [K03456]
DRD1 (108296136): dopamine receptor D1 [K04144]
DRD2 (108300518): dopamine receptor D2 [K04145]
108317405: dopamine receptor D3 [K04146]
DRD4 (108288782): dopamine receptor D4 [K04147]
CACNA1A (108281958): voltage-dependent calcium channel P/Q type alpha-1A [K04344]
PRKACA (108281936): cAMP-dependent protein kinase catalytic subunit alpha isoform X1 [K04345; EC 2.7.11.11]
PRKACB (108283458): cAMP-dependent protein kinase catalytic subunit beta isoform X1 [K04345; EC 2.7.11.11]
108284294: LOW QUALITY PROTEIN: cAMP-dependent protein kinase catalytic subunit gamma-like [K04345; EC 2.7.11.11]
108309036: LOW QUALITY PROTEIN: cAMP-dependent protein kinase catalytic subunit gamma-like [K04345; EC 2.7.11.11]
PRKACG (108314512): LOW QUALITY PROTEIN: cAMP-dependent protein kinase catalytic subunit gamma [K04345; EC 2.7.11.11]
GNG12 (108307078): guanine nucleotide-binding protein G(I)/G(S)/G(O) subunit gamma-12 [K04347]
PPP3CA (108291170): serine/threonine-protein phosphatase 2B catalytic subunit alpha isoform isoform X1 [K04348; EC 3.1.3.16]
PPP3CB (108296938): serine/threonine-protein phosphatase 2B catalytic subunit beta isoform isoform X1 [K04348; EC 3.1.3.16]
PPP3CC (108318563): serine/threonine-protein phosphatase 2B catalytic subunit gamma isoform isoform X1 [K04348; EC 3.1.3.16]
PPP2R2B (108292377): serine/threonine-protein phosphatase 2A 55 kDa regulatory subunit B beta isoform isoform X1 [K04354]
PPP2R2D (108292565): serine/threonine-protein phosphatase 2A 55 kDa regulatory subunit B delta isoform isoform X1 [K04354]
PPP2R2C (108311624): protein phosphatase 2, regulatory subunit B, gamma isoform X1 [K04354]
PPP2R2A (108312452): serine/threonine-protein phosphatase 2A 55 kDa regulatory subunit B alpha isoform isoform X3 [K04354]
108293817: cyclic AMP-dependent transcription factor ATF-4 [K04374]
ATF4 (108315292): cyclic AMP-dependent transcription factor ATF-4 [K04374]
FOS (108304440): proto-oncogene c-Fos [K04379]
PPP2CA (108307144): serine/threonine-protein phosphatase 2A catalytic subunit alpha isoform [K04382; EC 3.1.3.16]
PPP2CB (108309569): serine/threonine-protein phosphatase 2A catalytic subunit beta isoform [K04382; EC 3.1.3.16]
ARRB2 (108281274): beta-arrestin [K04439]
ARRB1 (108307594): beta-arrestin [K04439]
MAPK8 (108286678): mitogen-activated protein kinase 8 isoform X1 [K04440; EC 2.7.11.24]
MAPK9 (108295228): mitogen-activated protein kinase 9 isoform X2 [K04440; EC 2.7.11.24]
MAPK10 (108315696): mitogen-activated protein kinase 10 isoform X1 [K04440; EC 2.7.11.24]
MAPK11 (108286818): mitogen-activated protein kinase 11 isoform X1 [K04441; EC 2.7.11.24]
MAPK12 (108286819): mitogen-activated protein kinase 12 isoform X1 [K04441; EC 2.7.11.24]
MAPK13 (108300002): mitogen-activated protein kinase 13 [K04441; EC 2.7.11.24]
MAPK14 (108300003): mitogen-activated protein kinase 14 isoform X1 [K04441; EC 2.7.11.24]
ATF2 (108311016): cyclic AMP-dependent transcription factor ATF-2 isoform X1 [K04450]
AKT2 (108285792): RAC-beta serine/threonine-protein kinase isoform X1 [K04456; EC 2.7.11.1]
AKT1 (108287186): RAC-alpha serine/threonine-protein kinase [K04456; EC 2.7.11.1]
AKT3 (108306856): RAC-gamma serine/threonine-protein kinase isoform X1 [K04456; EC 2.7.11.1]
CAMK2D (108290441): calcium/calmodulin-dependent protein kinase type II subunit delta isoform X1 [K04515; EC 2.7.11.17]
CAMK2B (108293811): calcium/calmodulin-dependent protein kinase type II subunit beta isoform X1 [K04515; EC 2.7.11.17]
CAMK2A (108306397): calcium/calmodulin-dependent protein kinase type II subunit alpha isoform X1 [K04515; EC 2.7.11.17]
108313439: calcium/calmodulin-dependent protein kinase type II subunit delta-like [K04515; EC 2.7.11.17]
108318509: calcium/calmodulin-dependent protein kinase type II subunit gamma isoform X1 [K04515; EC 2.7.11.17]
GNAO1 (108285467): guanine nucleotide-binding protein G(o) subunit alpha isoform X1 [K04534]
GNB1 (108313950): guanine nucleotide-binding protein G(I)/G(S)/G(T) subunit beta-1 [K04536]
GNB2 (108307981): guanine nucleotide-binding protein G(I)/G(S)/G(T) subunit beta-2 [K04537]
GNB4 (108287735): guanine nucleotide-binding protein subunit beta-4 isoform X1 [K04538]
GNB5 (108286649): guanine nucleotide-binding protein subunit beta-5 isoform X1 [K04539]
GNG3 (108286285): guanine nucleotide-binding protein G(I)/G(S)/G(O) subunit gamma-3 [K04540]
GNG4 (108302840): guanine nucleotide-binding protein G(I)/G(S)/G(O) subunit gamma-4 [K04541]
108283402: guanine nucleotide-binding protein G(I)/G(S)/G(O) subunit gamma-5-like [K04542]
GNG5 (108283470): guanine nucleotide-binding protein G(I)/G(S)/G(O) subunit gamma-5 [K04542]
108300171: guanine nucleotide-binding protein G(I)/G(S)/G(O) subunit gamma-5 [K04542]
108306599: guanine nucleotide-binding protein G(I)/G(S)/G(O) subunit gamma-5 [K04542]
119469394: guanine nucleotide-binding protein G(I)/G(S)/G(O) subunit gamma-5 [K04542]
GNG7 (108288514): guanine nucleotide-binding protein G(I)/G(S)/G(O) subunit gamma-7 [K04543]
GNG8 (108283826): guanine nucleotide-binding protein G(I)/G(S)/G(O) subunit gamma-8 [K04544]
GNG11 (108301833): guanine nucleotide-binding protein G(I)/G(S)/G(O) subunit gamma-11 [K04546]
GNG13 (108290889): guanine nucleotide-binding protein G(I)/G(S)/G(O) subunit gamma-13 [K04547]
GNGT1 (108301831): guanine nucleotide-binding protein G(T) subunit gamma-T1 [K04548]
GNGT2 (108312269): guanine nucleotide-binding protein G(I)/G(S)/G(O) subunit gamma-T2 [K04549]
GNAI3 (108283117): guanine nucleotide-binding protein G(i) subunit alpha [K04630]
GNAI1 (108300346): guanine nucleotide-binding protein G(i) subunit alpha-1 isoform X1 [K04630]
GNAI2 (108304747): guanine nucleotide-binding protein G(i) subunit alpha-2 [K04630]
GNAS (108285919): guanine nucleotide-binding protein G(s) subunit alpha isoform X5 [K04632]
108285920: neuroendocrine secretory protein 55 [K04632]
108298696: LOW QUALITY PROTEIN: guanine nucleotide-binding protein G(s) subunit alpha-like [K04632]
GNAL (108282501): guanine nucleotide-binding protein G(olf) subunit alpha [K04633]
GNAQ (108314366): guanine nucleotide-binding protein G(q) subunit alpha [K04634]
108317712: voltage-gated sodium channel type I alpha [K04833]
CACNA1B (108287297): voltage-dependent calcium channel N type alpha-1B [K04849]
CACNA1C (108315880): voltage-dependent calcium channel L type alpha-1C [K04850]
CACNA1D (108281194): voltage-dependent calcium channel L type alpha-1D [K04851]
ITPR1 (108292033): inositol 1,4,5-trisphosphate receptor type 1 isoform X1 [K04958]
ITPR2 (108288162): inositol 1,4,5-trisphosphate receptor type 2 isoform X1 [K04959]
ITPR3 (108300031): inositol 1,4,5-trisphosphate receptor type 3 isoform X3 [K04960]
KCNJ3 (108300419): potassium inwardly-rectifying channel subfamily J member 3 [K04997]
KCNJ5 (108300627): potassium inwardly-rectifying channel subfamily J member 5 [K04999]
KCNJ6 (108302577): potassium inwardly-rectifying channel subfamily J member 6 [K05000]
KCNJ9 (108286040): potassium inwardly-rectifying channel subfamily J member 9 [K05002]
SLC6A3 (108294173): solute carrier family 6 (neurotransmitter transporter, dopamine) member 3 [K05036]
GRIA1 (108312558): glutamate receptor 1 isoform X1 [K05197]
GRIA2 (108302423): glutamate receptor 2 isoform X3 [K05198]
GRIA3 (108281822): glutamate receptor 3 isoform X1 [K05199]
GRIA4 (108315457): glutamate receptor 4 [K05200]
GRIN2A (108308002): glutamate receptor ionotropic, NMDA 2A isoform X1 [K05209]
GRIN2B (108304131): glutamate receptor ionotropic, NMDA 2B [K05210]
DRD5 (108311653): dopamine receptor D5 [K05840]
PLCB1 (108300913): 1-phosphatidylinositol 4,5-bisphosphate phosphodiesterase beta-1 isoform X1 [K05858; EC 3.1.4.11]
PLCB4 (108300966): 1-phosphatidylinositol 4,5-bisphosphate phosphodiesterase beta-4 isoform X2 [K05858; EC 3.1.4.11]
PLCB2 (108306142): 1-phosphatidylinositol 4,5-bisphosphate phosphodiesterase beta-2 isoform X1 [K05858; EC 3.1.4.11]
PLCB3 (108310295): 1-phosphatidylinositol 4,5-bisphosphate phosphodiesterase beta-3 isoform X1 [K05858; EC 3.1.4.11]
CREB1 (108316708): cyclic AMP-responsive element-binding protein 1 isoform X1 [K05870]
108297310: LOW QUALITY PROTEIN: serine/threonine-protein phosphatase PP1-gamma catalytic subunit-like [K06269; EC 3.1.3.16]
PPP1CA (108310362): serine/threonine-protein phosphatase PP1-alpha catalytic subunit [K06269; EC 3.1.3.16]
PPP1CC (108313709): serine/threonine-protein phosphatase PP1-gamma catalytic subunit [K06269; EC 3.1.3.16]
PPP1CB (108315960): serine/threonine-protein phosphatase PP1-beta catalytic subunit [K06269; EC 3.1.3.16]
GNB3 (108295005): guanine nucleotide-binding protein G(I)/G(S)/G(T) subunit beta-3 [K07825]
GNG2 (108291940): guanine nucleotide-binding protein G(I)/G(S)/G(O) subunit gamma-2 [K07826]
ADCY5 (108288965): adenylate cyclase type 5 isoform X1 [K08045; EC 4.6.1.1]
SLC18A2 (108289614): MFS transporter, DHA1 family, solute carrier family 18 (vesicular amine transporter), member A1/2 [K08155]
SLC18A1 (108312014): MFS transporter, DHA1 family, solute carrier family 18 (vesicular amine transporter), member A1/2 [K08155]
GSK3A (108285742): glycogen synthase kinase-3 alpha [K08822; EC 2.7.11.26]
CREB5 (108303281): cyclic AMP-responsive element-binding protein 5 isoform X2 [K09047]
CREB3L2 (108286451): cyclic AMP-responsive element-binding protein 3-like protein 2 isoform X1 [K09048]
CREB3L3 (108288452): cyclic AMP-responsive element-binding protein 3-like protein 3 isoform X1 [K09048]
CREB3L4 (108292437): cyclic AMP-responsive element-binding protein 3-like protein 4 [K09048]
CREB3L1 (108304874): cyclic AMP-responsive element-binding protein 3-like protein 1 [K09048]
CREB3 (108314253): cyclic AMP-responsive element-binding protein 3 isoform X1 [K09048]
ATF6B (108299802): cyclic AMP-dependent transcription factor ATF-6 beta isoform X1 [K09049]
KIF5C (108300456): kinesin heavy chain [K10396; EC 5.6.1.3]
KIF5B (108309139): kinesin-1 heavy chain [K10396; EC 5.6.1.3]
KIF5A (108309732): kinesin heavy chain [K10396; EC 5.6.1.3]
PPP2R3A (108284343): serine/threonine-protein phosphatase 2A regulatory subunit B'' subunit alpha isoform X1 [K11583]
PPP2R3B (108295976): serine/threonine-protein phosphatase 2A regulatory subunit B'' subunit beta [K11583]
PPP2R3C (108306054): serine/threonine-protein phosphatase 2A regulatory subunit B'' subunit gamma isoform X1 [K11583]
108318295: LOW QUALITY PROTEIN: serine/threonine-protein phosphatase 2A regulatory subunit B'' subunit gamma-like [K11583]
PPP2R5A (108301909): serine/threonine-protein phosphatase 2A 56 kDa regulatory subunit alpha isoform isoform X1 [K11584]
PPP2R5C (108304047): serine/threonine-protein phosphatase 2A 56 kDa regulatory subunit gamma isoform isoform X1 [K11584]
PPP2R5E (108308224): serine/threonine-protein phosphatase 2A 56 kDa regulatory subunit epsilon isoform isoform X1 [K11584]
PPP2R5B (108310266): serine/threonine-protein phosphatase 2A 56 kDa regulatory subunit beta isoform [K11584]
PPP2R5D (108317111): serine/threonine-protein phosphatase 2A 56 kDa regulatory subunit delta isoform [K11584]
CALY (108297215): neuron-specific vesicular protein calcyon [K15493]
PPP1R1B (108281626): protein phosphatase 1 regulatory subunit 1B isoform X1 [K15494]
PRKCB (108308532): protein kinase C beta type isoform X1 [K19662; EC 2.7.11.13]
PRKCG (108282129): protein kinase C gamma type [K19663; EC 2.7.11.13]
